Organism: Zea mays
Source: MapMan bin assignment (MapMan store resource 537)

Component (8):
LOC100192057, LOC100279729, LOC100285220, LOC100285276, LOC103648671, Zm00001d000344, Zm00001d038664, Zm00001d046856

Component DPa/b (4):
LOC100283679 LOC100273419 LOC100383020 LOC103636175

MapMan bin: Cell division > cell cycle organisation > cell cycle control > MuvB/DREAM regulatory complexes > E2F-DP dimer
Identifier: 13.2.1.9.4
Parent bin: Cell division > cell cycle organisation > cell cycle control > MuvB/DREAM regulatory complexes
Child terms with annotated genes: Cell division > cell cycle organisation > cell cycle control > MuvB/DREAM regulatory complexes > E2F-DP dimer > component E2F (8); Cell division > cell cycle organisation > cell cycle control > MuvB/DREAM regulatory complexes > E2F-DP dimer > component DPa/b (4)
